Gluconeogenesis in Bactrocera dorsalis

Class: Carbohydrate biosynthesis. Proteins placed by automatic annotation (unreviewed entries).

Member: triose-phosphate isomerase (EC 5.3.1.1). Genes: LOC105231795 (A0A6I9W3Y8)
  D-glyceraldehyde 3-phosphate = dihydroxyacetone phosphate [RHEA:18585]
Member: pyruvate carboxylase (EC 6.4.1.1). Genes: LOC105222325 (A0A034W4Y6)
  hydrogencarbonate + pyruvate + ATP = oxaloacetate + ADP + phosphate + H(+) [RHEA:20844]
